Citrate cycle (TCA cycle) - Polynucleobacter paludilacus
KEGG pathway ppal00020
Organism: Polynucleobacter paludilacus (Prokaryotes > Bacteria > Betaproteobacteria > Polynucleobacter)
Genes are placed on KEGG's reference pathway by orthology. The organism may not use every step.
Class: Metabolism > Carbohydrate metabolism

## Citrate cycle (TCA cycle, Krebs cycle) (module M00009, complete in this genome)
(1) Acetyl-CoA + Oxaloacetate <=> Citrate. Citrate + CoA <=> Acetyl-CoA + H2O + Oxaloacetate (R00351, EC 2.3.3.1). Catalysed by citrate synthase: gltA (AOC06_04240).
(2) Citrate <=> Isocitrate. Citrate <=> cis-Aconitate + H2O (R01325, EC 4.2.1.3). Catalysed by aconitate hydratase 2 / 2-methylisocitrate dehydratase: AOC06_04570. Then: Isocitrate <=> cis-Aconitate + H2O (R01900, EC 4.2.1.3). Catalysed by aconitate hydratase 2 / 2-methylisocitrate dehydratase: AOC06_04570. Alternatively: Citrate <=> Isocitrate (R01324, EC 4.2.1.3). Catalysed by aconitate hydratase 2 / 2-methylisocitrate dehydratase: AOC06_04570.
(3) Isocitrate => 2-Oxoglutarate. Isocitrate + NADP+ <=> Oxalosuccinate + NADPH + H+ (R01899, EC 1.1.1.42). Catalysed by isocitrate dehydrogenase: AOC06_01980. Then: Oxalosuccinate <=> 2-Oxoglutarate + CO2 (R00268, EC 1.1.1.42). Catalysed by isocitrate dehydrogenase: AOC06_01980. Alternatively: Isocitrate + NADP+ <=> 2-Oxoglutarate + CO2 + NADPH + H+ (R00267, EC 1.1.1.42). Catalysed by isocitrate dehydrogenase: AOC06_01980.
(4) 2-Oxoglutarate + Enzyme N6-(lipoyl)lysine => [Dihydrolipoyllysine-residue succinyltransferase] S-succinyldihydrolipoyllysine. 2-Oxoglutarate + Thiamin diphosphate <=> 3-Carboxy-1-hydroxypropyl-ThPP + CO2 (R00621, EC 1.2.4.2). Catalysed by 2-oxoglutarate dehydrogenase E1 component: AOC06_04980. Then: 3-Carboxy-1-hydroxypropyl-ThPP + Enzyme N6-(lipoyl)lysine <=> [Dihydrolipoyllysine-residue succinyltransferase] S-succinyldihydrolipoyllysine + Thiamin diphosphate (R03316, EC 1.2.4.2). Catalysed by 2-oxoglutarate dehydrogenase E1 component: AOC06_04980. Alternatively: 2-Oxoglutarate + Enzyme N6-(lipoyl)lysine <=> [Dihydrolipoyllysine-residue succinyltransferase] S-succinyldihydrolipoyllysine + CO2 (R01700, EC 1.2.4.2). Catalysed by 2-oxoglutarate dehydrogenase E1 component: AOC06_04980.
(5) [Dihydrolipoyllysine-residue succinyltransferase] S-succinyldihydrolipoyllysine <=> Succinyl-CoA + Enzyme N6-(dihydrolipoyl)lysine. Succinyl-CoA + Enzyme N6-(dihydrolipoyl)lysine <=> CoA + [Dihydrolipoyllysine-residue succinyltransferase] S-succinyldihydrolipoyllysine (R02570, EC 2.3.1.61). Catalysed by 2-oxoglutarate dehydrogenase E2 component (dihydrolipoamide succinyltransferase): odhB (AOC06_04975).
(6) Enzyme N6-(dihydrolipoyl)lysine <=> Enzyme N6-(lipoyl)lysine. Enzyme N6-(dihydrolipoyl)lysine + NAD+ <=> Enzyme N6-(lipoyl)lysine + NADH + H+ (R07618, EC 1.8.1.4). Catalysed by dihydrolipoyl dehydrogenase: lpdA (AOC06_03795), lpdA (AOC06_04970).
(7) Succinyl-CoA <=> Succinate. ATP + Succinate + CoA <=> ADP + Orthophosphate + Succinyl-CoA (R00405, EC 6.2.1.5). Catalysed by succinyl-CoA synthetase alpha subunit: sucD (AOC06_07580); succinyl-CoA synthetase beta subunit: sucC (AOC06_07585).
(8) Succinate <=> Fumarate. Quinone + Succinate <=> Hydroquinone + Fumarate (R02164, EC 1.3.5.1). Catalysed by succinate dehydrogenase flavoprotein subunit: AOC06_04225; succinate dehydrogenase iron-sulfur subunit: AOC06_04230; succinate dehydrogenase cytochrome b subunit: sdhC (AOC06_04215); succinate dehydrogenase membrane anchor subunit: sdhD (AOC06_04220).
(9) Fumarate <=> (S)-Malate. (S)-Malate <=> Fumarate + H2O (R01082, EC 4.2.1.2). Catalysed by fumarate hydratase, class I: AOC06_05820.
(10) (S)-Malate <=> Oxaloacetate. (S)-Malate + NAD+ <=> Oxaloacetate + NADH + H+ (R00342, EC 1.1.1.37). Catalysed by malate dehydrogenase: AOC06_04205.

## Pyruvate oxidation, pyruvate => acetyl-CoA (module M00307, complete in this genome)
(1) Pyruvate + Thiamin diphosphate => 2-(alpha-Hydroxyethyl)thiamine diphosphate. Pyruvate + Thiamin diphosphate <=> 2-(alpha-Hydroxyethyl)thiamine diphosphate + CO2 (R00014, EC 1.2.4.1). Catalysed by pyruvate dehydrogenase E1 component: aceE (AOC06_03785).
(2) 2-(alpha-Hydroxyethyl)thiamine diphosphate + Enzyme N6-(lipoyl)lysine <=> [Dihydrolipoyllysine-residue acetyltransferase] S-acetyldihydrolipoyllysine + Thiamin diphosphate (R03270, EC 1.2.4.1). Catalysed by pyruvate dehydrogenase E1 component: aceE.
(3) [Dihydrolipoyllysine-residue acetyltransferase] S-acetyldihydrolipoyllysine <=> Acetyl-CoA + Enzyme N6-(dihydrolipoyl)lysine. Acetyl-CoA + Enzyme N6-(dihydrolipoyl)lysine <=> CoA + [Dihydrolipoyllysine-residue acetyltransferase] S-acetyldihydrolipoyllysine (R02569, EC 2.3.1.12). Catalysed by pyruvate dehydrogenase E2 component (dihydrolipoyllysine-residue acetyltransferase): aceF (AOC06_03790).
* Alternative to steps 1-3: Pyruvate => Acetyl-CoA. Pyruvate + CoA + NAD+ <=> Acetyl-CoA + CO2 + NADH + H+ (R00209, EC 1.2.1.104). Catalysed by pyruvate dehydrogenase E1 component: aceE; dihydrolipoyl dehydrogenase: lpdA; pyruvate dehydrogenase E2 component (dihydrolipoyllysine-residue acetyltransferase): aceF.
(4) Enzyme N6-(dihydrolipoyl)lysine <=> Enzyme N6-(lipoyl)lysine. Reaction R07618 (lpdA), as in step 6 of module M00009.

## Further reactions
* Oxaloacetate => Phosphoenolpyruvate. GTP + Oxaloacetate <=> GDP + Phosphoenolpyruvate + CO2 (R00431, EC 4.1.1.32). Catalysed by phosphoenolpyruvate carboxykinase (GTP): AOC06_08760.
* Oxaloacetate => Phosphoenolpyruvate. ITP + Oxaloacetate <=> IDP + Phosphoenolpyruvate + CO2 (R00726, EC 4.1.1.32). Catalysed by phosphoenolpyruvate carboxykinase (GTP): AOC06_08760.

## Modules complete in this genome
* Citrate cycle, first carbon oxidation, oxaloacetate => 2-oxoglutarate (M00010)
* Citrate cycle, second carbon oxidation, 2-oxoglutarate => oxaloacetate (M00011)
* Gluconeogenesis, oxaloacetate => fructose-6P (M00003)
* Citrate cycle (TCA cycle, Krebs cycle) (M00009)
* Pyruvate oxidation, pyruvate => acetyl-CoA (M00307)
